A KEGG organism pathway
Organism: Arthrobacter citreus (Prokaryotes > Bacteria > Actinomycetota > Arthrobacter)
Projected from a reference pathway through KEGG orthologs, so not all of it need apply to this organism.

Genes
* ligA (HPK19_19805): NAD-dependent DNA ligase LigA [K01972; EC 6.5.1.2]
* polA (HPK19_22835): DNA polymerase I [K02335; EC 2.7.7.7]
* HPK19_05570: AAA family ATPase [K03657; EC 5.6.2.4]
* HPK19_11955: ATP-dependent helicase [K03657; EC 5.6.2.4]
* HPK19_17595: UvrD-helicase domain-containing protein [K03657; EC 5.6.2.4]
* pcrA (HPK19_19800): DNA helicase PcrA [K03657; EC 5.6.2.4]
* uvrA (HPK19_15965): excinuclease ABC subunit UvrA [K03701]
* uvrB (HPK19_15970): excinuclease ABC subunit UvrB [K03702]
* uvrC (HPK19_23160): excinuclease ABC subunit UvrC [K03703]
* HPK19_24160: GIY-YIG nuclease family protein [K03703]
* mfd (HPK19_18185): transcription-repair coupling factor [K03723; EC 5.6.2.4]
* HPK19_08860: ATP-dependent DNA helicase [K10844; EC 5.6.2.3]

This pathway is Nucleotide excision repair - Arthrobacter citreus.
KEGG pathway acit03420
Class: Genetic Information Processing > Replication and repair

Nucleotide excision repair (NER) is a mechanism to recognize and repair bulky DNA damage caused by compounds, environmental carcinogens, and exposure to UV-light. In humans hereditary defects in the NER pathway are linked to at least three diseases: xeroderma pigmentosum (XP), Cockayne syndrome (CS), and trichothiodystrophy (TTD). The repair of damaged DNA involves at least 30 polypeptides within two different sub-pathways of NER known as transcription-coupled repair (TCR-NER) and global genome repair (GGR-NER). TCR refers to the expedited repair of lesions located in the actively transcribed strand of genes by RNA polymerase II (RNAP II). In GGR-NER the first step of damage recognition involves XPC-hHR23B complex together with XPE complex (in prokaryotes, uvrAB complex). The following steps of GGR-NER and TCR-NER are similar.
